Organism: Sphaerobolus stellatus SS14. Proteins placed by automatic annotation (unreviewed entries).

Other members. Genes: M422DRAFT_35465 (A0A0C9V7Y8)

Pathway: L-alanine degradation via transaminase pathway (amino-acid degradation) in Sphaerobolus stellatus SS14.
